Pathway: Pentose phosphate pathway - Capnocytophaga canimorsus
KEGG pathway ccm00030
Organism: Capnocytophaga canimorsus (Prokaryotes > Bacteria > Bacteroidota > Capnocytophaga)
Genes are placed on KEGG's reference pathway by orthology. The organism may not use every step.
Class: Metabolism > Carbohydrate metabolism

Pentose phosphate pathway, non-oxidative phase, fructose-6P => ribose-5P (module M00007, complete in this genome):
Step 1: D-Fructose 6-phosphate + D-Glyceraldehyde 3-phosphate <=> D-Erythrose 4-phosphate + D-Xylulose 5-phosphate (R01067, EC 2.2.1.1). Catalysed by transketolase: Ccan_13340, Ccan_13400.
Step 2: D-Erythrose 4-phosphate + D-Fructose 6-phosphate <=> Sedoheptulose 7-phosphate + D-Glyceraldehyde 3-phosphate. Sedoheptulose 7-phosphate + D-Glyceraldehyde 3-phosphate <=> D-Erythrose 4-phosphate + D-Fructose 6-phosphate (R08575, EC 2.2.1.2). Catalysed by transaldolase: Ccan_05730.
Step 3: Sedoheptulose 7-phosphate + D-Glyceraldehyde 3-phosphate <=> D-Ribose 5-phosphate + D-Xylulose 5-phosphate (R01641, EC 2.2.1.1). Catalysed by transketolase: Ccan_13340, Ccan_13400.
Step 4: D-Xylulose 5-phosphate <=> D-Ribulose 5-phosphate. D-Ribulose 5-phosphate <=> D-Xylulose 5-phosphate (R01529, EC 5.1.3.1). Catalysed by ribulose-phosphate 3-epimerase: Ccan_11250.
Step 5: D-Ribulose 5-phosphate <=> D-Ribose 5-phosphate. D-Ribose 5-phosphate <=> D-Ribulose 5-phosphate (R01056, EC 5.3.1.6). Catalysed by ribose 5-phosphate isomerase B: Ccan_00350.

Pentose phosphate pathway (Pentose phosphate cycle) (module M00004, partly present):
Step 1: beta-D-Glucose 6-phosphate => D-Glucono-1,5-lactone 6-phosphate. Reaction R02736 or R10907. No gene is listed for this step.
Step 2: D-Glucono-1,5-lactone 6-phosphate => 6-Phospho-D-gluconate. Reaction R02035. No gene is listed for this step.
Step 3: 6-Phospho-D-gluconate => D-Ribulose 5-phosphate. Reaction R01528 or R10221. No gene is listed for this step.
Step 4: D-Ribulose 5-phosphate <=> D-Xylulose 5-phosphate. Reaction R01529 (Ccan_11250), as in step 4 of module M00007.
Step 5: From the product of step 3: D-Ribulose 5-phosphate <=> D-Ribose 5-phosphate. Reaction R01056 (Ccan_00350), as in step 5 of module M00007.
Step 6: D-Ribose 5-phosphate + D-Xylulose 5-phosphate <=> Sedoheptulose 7-phosphate + D-Glyceraldehyde 3-phosphate. Reaction R01641 (Ccan_13340, Ccan_13400), as in step 3 of module M00007.
Step 7: Sedoheptulose 7-phosphate + D-Glyceraldehyde 3-phosphate <=> D-Erythrose 4-phosphate + D-Fructose 6-phosphate. Reaction R08575 (Ccan_05730), as in step 2 of module M00007.
Step 8: D-Erythrose 4-phosphate + D-Xylulose 5-phosphate <=> D-Fructose 6-phosphate + D-Glyceraldehyde 3-phosphate. Reaction R01067 (Ccan_13340, Ccan_13400), as in step 1 of module M00007.
Step 9: D-Fructose 6-phosphate <=> alpha-D-Glucose 6-phosphate. alpha-D-Glucose 6-phosphate <=> D-Fructose 6-phosphate (R13199, EC 5.3.1.9). Catalysed by glucose-6-phosphate isomerase: Ccan_17560.
Step 10: alpha-D-Glucose 6-phosphate <=> beta-D-Glucose 6-phosphate (R02739, EC 5.3.1.9). Catalysed by glucose-6-phosphate isomerase: Ccan_17560.

Formaldehyde assimilation, ribulose monophosphate pathway (module M00345, partly present):
Step 1: D-Ribulose 5-phosphate + Formaldehyde <=> D-arabino-Hex-3-ulose 6-phosphate. Reaction R05338. No gene is listed for this step.
Step 2: D-arabino-Hex-3-ulose 6-phosphate <=> D-Fructose 6-phosphate. Reaction R05339. No gene is listed for this step.
Step 3: D-Fructose 6-phosphate => D-Fructose 1,6-bisphosphate. ATP + D-Fructose 6-phosphate <=> ADP + D-Fructose 1,6-bisphosphate (R00756, EC 2.7.1.11). Catalysed by 6-phosphofructokinase 1: Ccan_10230.
Step 4: D-Fructose 1,6-bisphosphate <=> D-Glyceraldehyde 3-phosphate. D-Fructose 1,6-bisphosphate <=> Glycerone phosphate + D-Glyceraldehyde 3-phosphate (R01068, EC 4.1.2.13). Catalysed by fructose-bisphosphate aldolase, class II: Ccan_16610.

Further reactions:
* D-Ribose 5-phosphate <=> 5-Phospho-alpha-D-ribose 1-diphosphate. ATP + D-Ribose 5-phosphate <=> AMP + 5-Phospho-alpha-D-ribose 1-diphosphate (R01049, EC 2.7.6.1). Catalysed by ribose-phosphate pyrophosphokinase: Ccan_15120.
* D-Glyceraldehyde 3-phosphate => 3-Phospho-D-glycerate. D-Glyceraldehyde 3-phosphate + NADP+ + H2O <=> 3-Phospho-D-glycerate + NADPH + H+ (R01058, EC 1.2.1.9). Catalysed by glyceraldehyde-3-phosphate dehydrogenase (NADP+): Ccan_17910.
* D-Fructose 1,6-bisphosphate => D-Fructose 6-phosphate. D-Fructose 1,6-bisphosphate + H2O <=> D-Fructose 6-phosphate + Orthophosphate (R00762, EC 3.1.3.11). Catalysed by fructose-1,6-bisphosphatase I: Ccan_02830.
* alpha-D-Glucose 6-phosphate <=> beta-D-Fructose 6-phosphate (R02740, EC 5.3.1.9). Catalysed by glucose-6-phosphate isomerase: Ccan_17560.
* alpha-D-Ribose 1-phosphate <=> D-Ribose 5-phosphate (R01057, EC 5.4.2.2). Catalysed by phosphoglucomutase: Ccan_07910.
* 2-Deoxy-D-ribose 5-phosphate <=> D-Glyceraldehyde 3-phosphate. 2-Deoxy-D-ribose 5-phosphate <=> D-Glyceraldehyde 3-phosphate + Acetaldehyde (R01066, EC 4.1.2.4). Catalysed by deoxyribose-phosphate aldolase: Ccan_11140.

Modules complete in this genome:
* PRPP biosynthesis, ribose-5P => PRPP (M00005)
* Pentose phosphate pathway, non-oxidative phase, fructose-6P => ribose-5P (M00007)
